A KEGG organism pathway
Organism: Amylibacter sp. IMCC11727 (Prokaryotes > Bacteria > Alphaproteobacteria > Amylibacter)
Genes are placed on KEGG's reference pathway by orthology. The organism may not use every step.
Only part of this genome's gene assignments is listed here.

Reactions:
L-Glutamate <=> Ammonia + 2-Oxoglutarate. L-Glutamate + NAD+ + H2O <=> 2-Oxoglutarate + Ammonia + NADH + H+ (R00243, EC 1.4.1.3). Catalysed by glutamate dehydrogenase (NAD(P)+): QBD29_13740.
L-Glutamate <=> Ammonia + 2-Oxoglutarate. L-Glutamate + NADP+ + H2O <=> 2-Oxoglutarate + Ammonia + NADPH + H+ (R00248, EC 1.4.1.13, 1.4.1.3). Catalysed by glutamate dehydrogenase (NAD(P)+): QBD29_13740; glutamate synthase (NADPH) large chain: gltB (QBD29_01685).
L-Glutamine + 2-Oxoglutarate => L-Glutamate. 2 L-Glutamate + NADP+ <=> L-Glutamine + 2-Oxoglutarate + NADPH + H+ (R00114, EC 1.4.1.13). Catalysed by glutamate synthase (NADPH) large chain: gltB.
L-Glutamate => L-Glutamine. ATP + L-Glutamate + Ammonia <=> ADP + Orthophosphate + L-Glutamine (R00253, EC 6.3.1.2). Catalysed by glutamine synthetase: QBD29_01045, glnT (QBD29_01410), QBD29_07830, QBD29_09035, glnA (QBD29_09745).
L-Glutamine => Ammonia + L-Glutamate. L-Glutamine + H2O <=> L-Glutamate + Ammonia (R00256, EC 3.5.1.2, 6.3.5.5). Catalysed by carbamoyl-phosphate synthase large subunit: carB (QBD29_05885); carbamoyl-phosphate synthase small subunit: carA (QBD29_10480); phosphoribosylformylglycinamidine synthase subunit PurQ / glutaminase: purQ (QBD29_11370).
L-Glutamine => Carbamoyl phosphate. 2 ATP + L-Glutamine + HCO3- + H2O <=> 2 ADP + Orthophosphate + L-Glutamate + Carbamoyl phosphate (R00575, EC 6.3.5.5). Catalysed by carbamoyl-phosphate synthase large subunit: carB; carbamoyl-phosphate synthase small subunit: carA.
L-Glutamine => D-Glucosamine 6-phosphate. L-Glutamine + D-Fructose 6-phosphate <=> L-Glutamate + D-Glucosamine 6-phosphate (R00768, EC 2.6.1.16). Catalysed by glutamine---fructose-6-phosphate transaminase (isomerizing): glmS (QBD29_08110).
L-Glutamine => 5-Phosphoribosylamine. 5-Phosphoribosylamine + Diphosphate + L-Glutamate <=> L-Glutamine + 5-Phospho-alpha-D-ribose 1-diphosphate + H2O (R01072, EC 2.4.2.14). Catalysed by amidophosphoribosyltransferase: purF (QBD29_08665).
(S)-1-Pyrroline-5-carboxylate <=> L-Glutamate. (S)-1-Pyrroline-5-carboxylate + NAD+ + 2 H2O <=> L-Glutamate + NADH + H+ (R00707, EC 1.2.1.88). Catalysed by RHH-type transcriptional regulator, proline utilization regulon repressor / proline dehydrogenase / delta 1-pyrroline-5-carboxylate dehydrogenase: putA (QBD29_15295).
(S)-1-Pyrroline-5-carboxylate <=> L-Glutamate. (S)-1-Pyrroline-5-carboxylate + NADP+ + 2 H2O <=> L-Glutamate + NADPH + H+ (R00708, EC 1.2.1.88). Catalysed by RHH-type transcriptional regulator, proline utilization regulon repressor / proline dehydrogenase / delta 1-pyrroline-5-carboxylate dehydrogenase: putA.
Pyruvate => L-Alanine. L-Alanine + NAD+ + H2O <=> Pyruvate + Ammonia + NADH + H+ (R00396, EC 1.4.1.1). Catalysed by alanine dehydrogenase: ald (QBD29_16360).
L-Aspartate <=> Oxaloacetate. L-Aspartate + 2-Oxoglutarate <=> Oxaloacetate + L-Glutamate (R00355, EC 2.6.1.1). Catalysed by aspartate aminotransferase: QBD29_11720.
L-Aspartate <=> L-Asparagine. ATP + L-Aspartate + L-Glutamine + H2O <=> AMP + Diphosphate + L-Asparagine + L-Glutamate (R00578, EC 6.3.5.4). Catalysed by asparagine synthase (glutamine-hydrolysing): asnB (QBD29_01560), asnB (QBD29_06610).
N6-(1,2-Dicarboxyethyl)-AMP => Fumarate. N6-(1,2-Dicarboxyethyl)-AMP <=> Fumarate + AMP (R01083, EC 4.3.2.2). Catalysed by adenylosuccinate lyase: purB (QBD29_11340).
L-Aspartate => N-(L-Arginino)succinate. ATP + L-Citrulline + L-Aspartate <=> AMP + Diphosphate + N-(L-Arginino)succinate (R01954, EC 6.3.4.5). Catalysed by argininosuccinate synthase: QBD29_00540.
N-(L-Arginino)succinate => Fumarate. N-(L-Arginino)succinate <=> Fumarate + L-Arginine (R01086, EC 4.3.2.1). Catalysed by argininosuccinate lyase: argH (QBD29_16225).

The pathway described above: Alanine, aspartate and glutamate metabolism - Amylibacter sp. IMCC11727
KEGG pathway amyl00250
Class: Metabolism > Amino acid metabolism
